Organism: Malassezia pachydermatis. Proteins placed by automatic annotation (unreviewed entries).

Member: deoxyhypusine monooxygenase (EC 1.14.99.29). Genes: LIA1 (Malapachy_3022, A0A0M8MZ32)
  [eIF5A protein]-deoxyhypusine + AH2 + O2 = [eIF5A protein]-hypusine + A + H2O [RHEA:14101]

Pathway: eIF5A hypusination (protein modification) in Malassezia pachydermatis.
